Organism: Citrus clementina
Source: MapMan bin assignment (PLAZA 5.0)

(MT) plus-end-tracking (8):
LOC18043770, LOC18048145, LOC18035782, Ciclev10033690m.g, LOC18048401, LOC18031569, LOC18038896, LOC18047363

Factor (9):
LOC18043855, LOC18054670, LOC18055402, LOC18032299, LOC18038373, Ciclev10003186m.g, LOC18035493, LOC18053602, LOC18053316

Growth pause state regulator (1):
- LOC18055240 (microtubule-associated protein TORTIFOLIA1)

Cortical (8):
- LOC18035667 (uncharacterized LOC18035667)
- LOC18036764 (uncharacterized LOC18036764)
- LOC18040382 (filament-like plant protein 3)
- LOC18042570 (filament-like plant protein)
- LOC18043789 (uncharacterized LOC18043789)
- LOC18048784 (uncharacterized LOC18048784)
- LOC18052802 (protein CHUP1, chloroplastic)
- LOC18055652 (uncharacterized LOC18055652)

MapMan bin: Cytoskeleton organisation > microtubular network > microtubule dynamics
Identifier: 20.1.5
Parent bin: Cytoskeleton organisation > microtubular network
Child terms with annotated genes: Cytoskeleton organisation > microtubular network > microtubule dynamics > microtubule (MT) plus-end-tracking (8); Cytoskeleton organisation > microtubular network > microtubule dynamics > microtubule-stabilizing factor (WDL) (9); Cytoskeleton organisation > microtubular network > microtubule dynamics > microtubule growth pause state regulator (SPR2) (1); Cytoskeleton organisation > microtubular network > microtubule dynamics > cortical microtubule organisation (8)
